One subsystem of AGORA2 Pediococcus acidilactici ERR2221293, a genome-scale metabolic model of Pediococcus acidilactici ERR2221293, version 2.01: 6 reactions and 5 genes.
Reactions are grouped by the subsystem they have in other AGORA2 strains.

- cellobiose + Water => 2 D-glucose in the cytoplasm. 1,4-beta-D-Glucan glucohydrolase (EC 3.2.1.21), encoded by ERR2221293.contigs.RAST.CDS.1521 or ERR2221293.contigs.RAST.CDS.1524. MetaNetX MNXR6106.
- Water + alpha-Methyl-D-glucoside <=> D-glucose + methanol in the cytoplasm. beta-glucosidase (methyl-alpha-D-glucoside) (EC 3.2.1.21), encoded by ERR2221293.contigs.RAST.CDS.1524 or ERR2221293.contigs.RAST.CDS.1521. MetaNetX MNXR94312.
- Water + beta-Methylglucoside <=> D-glucose + methanol in the cytoplasm. beta-glucosidase (EC 3.2.1.21), encoded by ERR2221293.contigs.RAST.CDS.1524 or ERR2221293.contigs.RAST.CDS.1521. MetaNetX MNXR94313.
- Water + Maltose => 2 D-glucose in the cytoplasm. Alpha-Glucosidase (EC 3.2.1.20), encoded by ERR2221293.contigs.RAST.CDS.1093. KEGG R00028; MetaNetX MNXR101350.
- Acetyl-CoA + Maltose <=> Acetyl-maltose + Coenzyme A in the cytoplasm. maltose O-acetyltransferase (EC 2.3.1.79), encoded by ERR2221293.contigs.RAST.CDS.1088. MetaNetX MNXR3392.
- Water + alpha,alpha-Trehalose 6-phosphate => D-Glucose 6-phosphate + D-glucose in the cytoplasm. trehalose-6-phosphate hydrolase (EC 3.2.1.93), encoded by ERR2221293.contigs.RAST.CDS.146. MetaNetX MNXR93690.

Subsystem: Starch and sucrose metabolism